Organism: Populus trichocarpa
Source: MapMan bin assignment (PLAZA 5.0)

Genes assigned to this bin (4):
- LOC7482287 (uncharacterized LOC7482287)
- LOC7480072 (uncharacterized LOC7480072)
- LOC7483096 (uncharacterized LOC7483096)
- LOC7494292 (tRNA-dihydrouridine(47) synthase [NAD(P)(+)]-like)

MapMan bin: RNA processing > RNA modification > dihydrouridylation > tRNA dihydrouridine synthase
Identifier: 16.5.4.1
Parent bin: RNA processing > RNA modification > dihydrouridylation
